Pathway: Pentose phosphate pathway - Pseudomonas fragi
KEGG pathway pfz00030
Organism: Pseudomonas fragi (Prokaryotes > Bacteria > other Gammaproteobacteria > Pseudomonas)
Genes are placed on KEGG's reference pathway by orthology. The organism may not use every step.
Only part of this genome's gene assignments is listed here.
Class: Metabolism > Carbohydrate metabolism

The pentose phosphate pathway is a process of glucose turnover that produces NADPH as reducing equivalents and pentoses as essential parts of nucleotides. There are two different phases in the pathway. One is irreversible oxidative phase in which glucose-6P is converted to ribulose-5P by oxidative decarboxylation, and NADPH is generated. The other is reversible non-oxidative phase in which phosphorylated sugars are interconverted to generate xylulose-5P, ribulose-5P, and ribose-5P. Phosphoribosyl pyrophosphate (PRPP) formed from ribose-5P is an activated compound used in the biosynthesis of histidine and purine/pyrimidine nucleotides. This pathway map also shows the Entner-Doudoroff pathway where 6-P-gluconate is dehydrated and then cleaved into pyruvate and glyceraldehyde-3P.

Pentose phosphate pathway, oxidative phase, glucose-6P => ribulose-5P (module M00006, complete in this genome)
(1) beta-D-Glucose 6-phosphate => D-Glucono-1,5-lactone 6-phosphate. beta-D-Glucose 6-phosphate + NADP+ <=> D-Glucono-1,5-lactone 6-phosphate + NADPH + H+ (R02736, EC 1.1.1.363, 1.1.1.49). Catalysed by glucose-6-phosphate 1-dehydrogenase: AV641_16025. Alternatively: beta-D-Glucose 6-phosphate + NAD+ <=> D-Glucono-1,5-lactone 6-phosphate + NADH + H+ (R10907, EC 1.1.1.363). Catalysed by glucose-6-phosphate 1-dehydrogenase: AV641_16025.
(2) D-Glucono-1,5-lactone 6-phosphate => 6-Phospho-D-gluconate. D-Glucono-1,5-lactone 6-phosphate + H2O <=> 6-Phospho-D-gluconate (R02035, EC 3.1.1.31). Catalysed by 6-phosphogluconolactonase: AV641_17435; 6-phosphogluconolactonase: AV641_10200, AV641_13080.
(3) 6-Phospho-D-gluconate => D-Ribulose 5-phosphate. 6-Phospho-D-gluconate + NADP+ <=> D-Ribulose 5-phosphate + CO2 + NADPH + H+ (R01528, EC 1.1.1.44). Catalysed by 6-phosphogluconate dehydrogenase: AV641_16030. Alternatively: 6-Phospho-D-gluconate + NAD+ <=> D-Ribulose 5-phosphate + CO2 + NADH + H+ (R10221, EC 1.1.1.343). Catalysed by 6-phosphogluconate dehydrogenase: AV641_16030.

Entner-Doudoroff pathway, glucose-6P => glyceraldehyde-3P + pyruvate (module M00008, complete in this genome)
(1) beta-D-Glucose 6-phosphate => D-Glucono-1,5-lactone 6-phosphate. Reaction R02736 (AV641_16025), as in step 1 of module M00006.
(2) D-Glucono-1,5-lactone 6-phosphate => 6-Phospho-D-gluconate. Reaction R02035 (AV641_17435, AV641_10200, AV641_13080), as in step 2 of module M00006.
(3) 6-Phospho-D-gluconate => 2-Dehydro-3-deoxy-6-phospho-D-gluconate. 6-Phospho-D-gluconate <=> 2-Dehydro-3-deoxy-6-phospho-D-gluconate + H2O (R02036, EC 4.2.1.12). Catalysed by phosphogluconate dehydratase: AV641_17495.
(4) 2-Dehydro-3-deoxy-6-phospho-D-gluconate <=> D-Glyceraldehyde 3-phosphate + Pyruvate (R05605, EC 4.1.2.14). Catalysed by 2-dehydro-3-deoxyphosphogluconate aldolase / (4S)-4-hydroxy-2-oxoglutarate aldolase: AV641_17430.

Pentose phosphate pathway (Pentose phosphate cycle) (module M00004, partly present)
(1) beta-D-Glucose 6-phosphate => D-Glucono-1,5-lactone 6-phosphate. Reaction R02736 (AV641_16025), as in step 1 of module M00006. Alternatively: Reaction R10907 (AV641_16025), as in step 1 of module M00006.
(2) D-Glucono-1,5-lactone 6-phosphate => 6-Phospho-D-gluconate. Reaction R02035 (AV641_17435, AV641_10200, AV641_13080), as in step 2 of module M00006.
(3) 6-Phospho-D-gluconate => D-Ribulose 5-phosphate. Reaction R01528 (AV641_16030), as in step 3 of module M00006. Alternatively: Reaction R10221 (AV641_16030), as in step 3 of module M00006.
(4) D-Ribulose 5-phosphate <=> D-Xylulose 5-phosphate (R01529, EC 5.1.3.1). Catalysed by ribulose-phosphate 3-epimerase: AV641_02315.
(5) From the product of step 3: D-Ribulose 5-phosphate <=> D-Ribose 5-phosphate. D-Ribose 5-phosphate <=> D-Ribulose 5-phosphate (R01056, EC 5.3.1.6). Catalysed by ribose 5-phosphate isomerase A: AV641_01150.
(6) D-Ribose 5-phosphate + D-Xylulose 5-phosphate <=> Sedoheptulose 7-phosphate + D-Glyceraldehyde 3-phosphate. Reaction R01641.
(7) Sedoheptulose 7-phosphate + D-Glyceraldehyde 3-phosphate <=> D-Erythrose 4-phosphate + D-Fructose 6-phosphate (R08575, EC 2.2.1.2). Catalysed by transaldolase: AV641_09115.
(8) D-Erythrose 4-phosphate + D-Xylulose 5-phosphate <=> D-Fructose 6-phosphate + D-Glyceraldehyde 3-phosphate. Reaction R01067.
(9) D-Fructose 6-phosphate <=> alpha-D-Glucose 6-phosphate. alpha-D-Glucose 6-phosphate <=> D-Fructose 6-phosphate (R13199, EC 5.3.1.9). Catalysed by glucose-6-phosphate isomerase: AV641_19490.
(10) alpha-D-Glucose 6-phosphate <=> beta-D-Glucose 6-phosphate (R02739, EC 5.3.1.9). Catalysed by glucose-6-phosphate isomerase: AV641_19490.

Further reactions
  D-Ribose 5-phosphate <=> 5-Phospho-alpha-D-ribose 1-diphosphate. ATP + D-Ribose 5-phosphate <=> AMP + 5-Phospho-alpha-D-ribose 1-diphosphate (R01049, EC 2.7.6.1). Catalysed by ribose-phosphate pyrophosphokinase: AV641_19165.
  2-Dehydro-3-deoxy-D-gluconate => 2-Dehydro-3-deoxy-6-phospho-D-gluconate. ATP + 2-Dehydro-3-deoxy-D-gluconate <=> ADP + 2-Dehydro-3-deoxy-6-phospho-D-gluconate (R01541, EC 2.7.1.45). Catalysed by 2-dehydro-3-deoxygluconokinase: AV641_04465.
  6-Phospho-D-gluconate => 6-Phospho-2-dehydro-D-gluconate. 6-Phospho-D-gluconate + NAD+ <=> 6-Phospho-2-dehydro-D-gluconate + NADH + H+ (R02032, EC 1.1.1.43). Catalysed by phosphogluconate 2-dehydrogenase: AV641_12810.
  6-Phospho-D-gluconate => 6-Phospho-2-dehydro-D-gluconate. 6-Phospho-D-gluconate + NADP+ <=> 6-Phospho-2-dehydro-D-gluconate + NADPH + H+ (R02034, EC 1.1.1.43). Catalysed by phosphogluconate 2-dehydrogenase: AV641_12810.
  D-Fructose 1,6-bisphosphate => D-Fructose 6-phosphate. D-Fructose 1,6-bisphosphate + H2O <=> D-Fructose 6-phosphate + Orthophosphate (R00762, EC 3.1.3.11). Catalysed by fructose-1,6-bisphosphatase I: AV641_21550.
  alpha-D-Glucose 6-phosphate <=> beta-D-Fructose 6-phosphate (R02740, EC 5.3.1.9). Catalysed by glucose-6-phosphate isomerase: AV641_19490.
  D-Gluconic acid => 6-Phospho-D-gluconate. ATP + D-Gluconic acid <=> ADP + 6-Phospho-D-gluconate (R01737, EC 2.7.1.12). Catalysed by gluconokinase: AV641_17350.
  D-Gluconic acid <=> 2-Keto-D-gluconic acid. D-Gluconic acid + NADP+ <=> 2-Keto-D-gluconic acid + NADPH + H+ (R01739, EC 1.1.1.215). Catalysed by glyoxylate/hydroxypyruvate/2-ketogluconate reductase: AV641_18620.
  2-Keto-D-gluconic acid => 6-Phospho-2-dehydro-D-gluconate. ATP + 2-Keto-D-gluconic acid <=> ADP + 6-Phospho-2-dehydro-D-gluconate (R02658, EC 2.7.1.13). Catalysed by dehydrogluconokinase: AV641_12800.
  D-Gluconic acid => 2-Keto-D-gluconic acid. D-Gluconic acid + FAD <=> 2-Keto-D-gluconic acid + FADH2 (R01741, EC 1.1.99.3). Catalysed by gluconate 2-dehydrogenase alpha chain: AV641_00880; gluconate 2-dehydrogenase gamma chain: AV641_00885.
  D-Glucose => D-Glucono-1,5-lactone. D-Glucose + Quinone <=> D-Glucono-1,5-lactone + Hydroquinone (R00305, EC 1.1.5.9). Catalysed by glucose dehydrogenase: AV641_07360, AV641_13015.
  D-Glucono-1,5-lactone => D-Gluconic acid. D-Glucono-1,5-lactone + H2O <=> D-Gluconic acid (R01519, EC 3.1.1.17). Catalysed by gluconolactonase: AV641_10090.
  D-Ribose <=> D-Ribose 5-phosphate. ATP + D-Ribose <=> ADP + D-Ribose 5-phosphate (R01051, EC 2.7.1.15). Catalysed by ribokinase: AV641_14695.
  alpha-D-Ribose 1-phosphate <=> D-Ribose 5-phosphate (R01057, EC 5.4.2.2). Catalysed by phosphoglucomutase: AV641_12205; phosphomannomutase / phosphoglucomutase: AV641_00490.
  beta-D-Glucose <=> D-Glucono-1,5-lactone. beta-D-Glucose + NAD+ <=> D-Glucono-1,5-lactone + NADH + H+ (R01520, EC 1.1.1.47). Catalysed by glucose 1-dehydrogenase: AV641_13580.
  beta-D-Glucose <=> D-Glucono-1,5-lactone. beta-D-Glucose + NADP+ <=> D-Glucono-1,5-lactone + NADPH + H+ (R01521, EC 1.1.1.47). Catalysed by glucose 1-dehydrogenase: AV641_13580.
  2-Amino-2-deoxy-D-gluconate => 2-Dehydro-3-deoxy-D-gluconate. 2-Amino-2-deoxy-D-gluconate <=> 2-Dehydro-3-deoxy-D-gluconate + Ammonia (R01544, EC 4.3.1.9). Catalysed by glucosaminate ammonia-lyase: AV641_18765.
  Deoxyribose <=> 2-Deoxy-D-ribose 5-phosphate. 2-Deoxy-D-ribose 5-phosphate + ADP <=> Deoxyribose + ATP (R02750, EC 2.7.1.15). Catalysed by ribokinase: AV641_14695.
  D-Glucose => D-Glucono-1,5-lactone. D-Glucose + Ubiquinone <=> D-Glucono-1,5-lactone + Ubiquinol (R06620, EC 1.1.5.2). Catalysed by quinoprotein glucose dehydrogenase: AV641_01605, AV641_04850.
  D-Ribose 1,5-bisphosphate => 5-Phospho-alpha-D-ribose 1-diphosphate. D-Ribose 1,5-bisphosphate + ATP <=> 5-Phospho-alpha-D-ribose 1-diphosphate + ADP (R06836, EC 2.7.4.23). Catalysed by ribose 1,5-bisphosphokinase: AV641_17145.

Modules complete in this genome
  PRPP biosynthesis, ribose-5P => PRPP (M00005)
  Pentose phosphate pathway, oxidative phase, glucose-6P => ribulose-5P (M00006)
  Entner-Doudoroff pathway, glucose-6P => glyceraldehyde-3P + pyruvate (M00008)
